# benazepril pharmacodynamics pathway

Organism: Sus scrofa
Source: Rat Genome Database Pathway Ontology annotations
Evidence codes: ISO sequence orthology

The pathway of benazepril-target interaction and of the biochemical or physiological responses to drug. The drug is an ACE inhibitor used for the treatment of hypertension and also for other cardiovascular and kidney diseases. Genetic variations can cause differences in the response of the organism to the drug.

Genes annotated directly: ISO from SMPDB (4):
- ACE (angiotensin I converting enzyme)
- AGT (angiotensinogen)
- AGTR1 (angiotensin II receptor type 1)
- REN (renin)

Identifier: PW:0001724
Parent terms: is a ACE inhibitor pharmacodynamics pathway; is a benazepril drug pathway
